753.27 (emmamglass/PATHGENN): Vitamin B6 metabolism
Organism: Pasteurella canis
12 reactions and 7 genes.
The model file names no subsystems; reactions are grouped by the subsystem or pathway that their identifiers have in BiGG, VMH, KEGG or MetaCyc, so a group may be only a fragment of its pathway.
The model names genes by KEGG entries, such as mpli:E1742_13285. These are probably homologs, not this organism's own genes.

reaction | equation | compartment | EC | gene rule | PMID
rxn38692_c: 2.7.1.35 (Plastidal) | Pyridoxol + ATP <=> Pyridoxine phosphate + ADP + H+ | cytosol | 2.7.1.-, 2.7.1.35 | pdag:4362423_00891 | -
rxn38693_c: 1.4.3.5 (Plastidal) | O2 + Pyridoxine phosphate => H2O2 + Pyridoxal phosphate | cytosol | 1.4.3.5 | mpli:E1742_13285 | -
rxn38691_c: Rxnbwi-11.D | Pyridoxal + ATP <=> Pyridoxal phosphate + ADP + H+ | cytosol | 2.7.1.35 | pdag:4362423_00891 | -
rxn38694_c: 2.7.1.35 (Plastidal) | PM + ATP <=> Pyridoxamine phosphate + ADP + H+ | cytosol | 2.7.1.35 | pdag:4362423_00891 | -
rxn31960_c: 1.4.3.5 (Plastidal) | H2O + O2 + Pyridoxamine phosphate => NH3 + Pyridoxal phosphate + H2O2 | cytosol | 1.4.3.5 | mpli:E1742_13285 | -
rxn01252_c: Pyridoxine:oxygen oxidoreductase (deaminating) | O2 + Pyridoxol => H2O2 + Pyridoxal | cytosol | 1.1.3.12, 1.4.3.5 | mpli:E1742_13285 | -
rxn01251_c: Pyridoxamine:oxygen oxidoreductase (deaminating) | PM + H2O + O2 => NH3 + H2O2 + Pyridoxal | cytosol | 1.4.3.5 | mpli:E1742_13285 | -
rxn03445_c: O-Phospho-4-hydroxy-L-threonine:2-oxoglutarate aminotransferase | 4-(Phosphonooxy)-threonine + 2-Oxoglutarate <=> 2-Oxo-3-hydroxy-4-phosphobutanoate + L-Glutamate | cytosol | 2.6.1.52 | pdag:4362423_01127 | -
rxn03951_c: NAD-dependent threonine 4-phosphate dehydrogenase | NAD + 4-(Phosphonooxy)-threonine <=> 2-Amino-3-oxo-4-phosphonooxybutyrate + NADH + H+ | cytosol | 1.1.1.262 | pmu:PM1650 or rhj:HZY79_12550 | -
rxn05116_c: rxn05116 | H+ + 2-Amino-3-oxo-4-phosphonooxybutyrate => 3-Amino-2-oxopropyl phosphate + CO2 | cytosol | - | pmu:PM1650 or rhj:HZY79_12550 | -
rxn04070_c: pyridoxine 5'-phosphate synthase | 1-deoxy-D-xylulose5-phosphate + 3-Amino-2-oxopropyl phosphate => 2 H2O + Phosphate + H+ + Pyridoxine phosphate | cytosol | 2.6.99.2 | ctt:CtCNB1_0984 | -
rxn03446_c: O-Phospho-4-hydroxy-L-threonine phospho-lyase (adding water) | H2O + 4-(Phosphonooxy)-threonine => 4-Hydroxy-L-threonine + Phosphate | cytosol | 4.2.3.1 | pdag:4362423_00422 | -